# glysoja_019049 targets

Organism: Glycine soja
Source: PlantRegMap
Method: promoter scan with the factor's binding motif, no further support

Genes with the motif in their promoter (423):
glysoja_042291, glysoja_046853, glysoja_025217, glysoja_041906, glysoja_018597, glysoja_005006, glysoja_017131, glysoja_029171, glysoja_017654, glysoja_034395, glysoja_009827, glysoja_006166, glysoja_011412, glysoja_028184, glysoja_034547, glysoja_013883, glysoja_015369, glysoja_044547, glysoja_029909, glysoja_031660, glysoja_041741, glysoja_038691, glysoja_031253, glysoja_037703, glysoja_015324,
glysoja_017694, glysoja_034836, glysoja_004307, glysoja_016078, glysoja_001263, glysoja_033095, glysoja_032458, glysoja_041183, glysoja_026755, glysoja_039296, glysoja_015326, glysoja_018406, glysoja_046635, glysoja_044812, glysoja_022703, glysoja_046525, glysoja_028268, glysoja_042335, glysoja_033483, glysoja_015584, glysoja_048290, glysoja_037664, glysoja_015159, glysoja_039204, glysoja_048386,
glysoja_045211, glysoja_018142, glysoja_022003, glysoja_009872, glysoja_050161, glysoja_039861, glysoja_029271, glysoja_036345, glysoja_039855, glysoja_050272, glysoja_020044, glysoja_008530, glysoja_017241, glysoja_023668, glysoja_040531, glysoja_040511, glysoja_023591, glysoja_039422, glysoja_024759, glysoja_010165, glysoja_035684, glysoja_000469, glysoja_025537, glysoja_039598, glysoja_019794,
glysoja_003596, glysoja_033645, glysoja_034016, glysoja_039678, glysoja_016980, glysoja_002617, glysoja_022002, glysoja_032769, glysoja_027632, glysoja_038888, glysoja_039425, glysoja_047975, glysoja_003543, glysoja_047784, glysoja_038331, glysoja_042370, glysoja_030655, glysoja_029069, glysoja_032675, glysoja_006956, glysoja_025657, glysoja_017250, glysoja_014025, glysoja_035576, glysoja_005895,
glysoja_029885, glysoja_025333, glysoja_016428, glysoja_024773, glysoja_048688, glysoja_049417, glysoja_016795, glysoja_044071, glysoja_039644, glysoja_036439, glysoja_008299, glysoja_036004, glysoja_046008, glysoja_038260, glysoja_023264, glysoja_021545, glysoja_024583, glysoja_009837, glysoja_003945, glysoja_026151, glysoja_029729, glysoja_013737, glysoja_019769, glysoja_022569, glysoja_050310,
glysoja_032322, glysoja_010940, glysoja_042707, glysoja_043291, glysoja_016962, glysoja_006277, glysoja_009380, glysoja_036846, glysoja_025693, glysoja_041365, glysoja_016666, glysoja_034236, glysoja_009388, glysoja_025689, glysoja_037747, glysoja_038933, glysoja_022596, glysoja_008848, glysoja_042367, glysoja_017298, glysoja_016959, glysoja_043093, glysoja_015589, glysoja_039426, glysoja_038388,
glysoja_008010, glysoja_014914, glysoja_026420, glysoja_008968, glysoja_016533, glysoja_039642, glysoja_020498, glysoja_046019, glysoja_037263, glysoja_038862, glysoja_013999, glysoja_006692, glysoja_025030, glysoja_012166, glysoja_041865, glysoja_038286, glysoja_024984, glysoja_005295, glysoja_008275, glysoja_033925, glysoja_028779, glysoja_034034, glysoja_021078, glysoja_050008, glysoja_018336,
glysoja_038796, glysoja_019796, glysoja_043250, glysoja_028535, glysoja_020099, glysoja_005015, glysoja_016636, glysoja_021110, glysoja_021676, glysoja_035142, glysoja_046737, glysoja_018362, glysoja_002499, glysoja_024775, glysoja_032502, glysoja_026458, glysoja_042469, glysoja_028152, glysoja_035014, glysoja_019282, glysoja_008506, glysoja_004461, glysoja_014379, glysoja_000569, glysoja_002998,
glysoja_011719, glysoja_003430, glysoja_010809, glysoja_019852, glysoja_026545, glysoja_002999, glysoja_032527, glysoja_016544, glysoja_048579, glysoja_004996, glysoja_017100, glysoja_017349, glysoja_001478, glysoja_007262, glysoja_026522, glysoja_026706, glysoja_019212, glysoja_026280, glysoja_003579, glysoja_011469, glysoja_001691, glysoja_003386, glysoja_034688, glysoja_044298, glysoja_044595,
glysoja_009653, glysoja_046363, glysoja_031897, glysoja_028690, glysoja_032123, glysoja_024713, glysoja_037849, glysoja_031584, glysoja_019765, glysoja_029965, glysoja_019281, glysoja_018245, glysoja_032922, glysoja_048976, glysoja_034882, glysoja_045398, glysoja_039326, glysoja_022872, glysoja_021800, glysoja_025749, glysoja_002528, glysoja_049630, glysoja_015530, glysoja_040029, glysoja_006720,
glysoja_036121, glysoja_038799, glysoja_025021, glysoja_029097, glysoja_012340, glysoja_024053, glysoja_041339, glysoja_016893, glysoja_014088, glysoja_041577, glysoja_045590, glysoja_028534, glysoja_049860, glysoja_035745, glysoja_043727, glysoja_010910, glysoja_027112, glysoja_025563, glysoja_048046, glysoja_044821, glysoja_005699, glysoja_033001, glysoja_015913, glysoja_040314, glysoja_001971,
glysoja_036522, glysoja_022126, glysoja_012484, glysoja_044030, glysoja_050123, glysoja_026789, glysoja_018757, glysoja_020746, glysoja_035217, glysoja_032958, glysoja_046818, glysoja_008036, glysoja_030372, glysoja_033322, glysoja_015301, glysoja_041763, glysoja_041037, glysoja_001927, glysoja_040051, glysoja_026287, glysoja_026546, glysoja_046421, glysoja_050040, glysoja_012114, glysoja_010655,
glysoja_006361, glysoja_022915, glysoja_049483, glysoja_008749, glysoja_008013, glysoja_037590, glysoja_039298, glysoja_038833, glysoja_025940, glysoja_019830, glysoja_004816, glysoja_018989, glysoja_019188, glysoja_031814, glysoja_018623, glysoja_036755, glysoja_026208, glysoja_043059, glysoja_046888, glysoja_042234, glysoja_001831, glysoja_015330, glysoja_039574, glysoja_027251, glysoja_029761,
glysoja_031797, glysoja_030228, glysoja_046834, glysoja_021806, glysoja_002673, glysoja_038051, glysoja_030704, glysoja_022612, glysoja_010196, glysoja_005848, glysoja_041248, glysoja_049853, glysoja_016211, glysoja_009066, glysoja_041129, glysoja_044704, glysoja_030662, glysoja_026158, glysoja_002647, glysoja_010464, glysoja_021472, glysoja_018030, glysoja_023005, glysoja_044658, glysoja_015919,
glysoja_021050, glysoja_045341, glysoja_030647, glysoja_045869, glysoja_015399, glysoja_031161, glysoja_005479, glysoja_044627, glysoja_009334, glysoja_044202, glysoja_022305, glysoja_035126, glysoja_002607, glysoja_045991, glysoja_000573, glysoja_021620, glysoja_035801, glysoja_050006, glysoja_045151, glysoja_003649, glysoja_002210, glysoja_024141, glysoja_007035, glysoja_006838, glysoja_047141,
glysoja_004967, glysoja_015568, glysoja_022842, glysoja_046546, glysoja_031188, glysoja_041469, glysoja_015480, glysoja_011732, glysoja_030620, glysoja_026242, glysoja_038979, glysoja_021576, glysoja_010099, glysoja_039486, glysoja_041456, glysoja_015110, glysoja_049560, glysoja_023484, glysoja_017311, glysoja_048431, glysoja_041479, glysoja_010859, glysoja_017778, glysoja_025114, glysoja_037824,
glysoja_024285, glysoja_003266, glysoja_015847, glysoja_012379, glysoja_022651, glysoja_039329, glysoja_026987, glysoja_020953, glysoja_025158, glysoja_024242, glysoja_044274, glysoja_028582, glysoja_034567, glysoja_008739, glysoja_021348, glysoja_025755, glysoja_011218, glysoja_015048, glysoja_038983, glysoja_049537, glysoja_028396, glysoja_017645, glysoja_012041
